Peptidoglycan biosynthesis - Bacteroides eggerthii
KEGG pathway beg00550
Organism: Bacteroides eggerthii (Prokaryotes > Bacteria > Bacteroidota > Bacteroides)
Derived from the reference map by orthology, which does not show that the pathway is active here.
Class: Metabolism > Glycan biosynthesis and metabolism

## Reactions
* UDP-N-acetyl-alpha-D-glucosamine => UDP-N-acetyl-3-(1-carboxyvinyl)-D-glucosamine. Phosphoenolpyruvate + UDP-N-acetyl-alpha-D-glucosamine <=> UDP-N-acetyl-3-(1-carboxyvinyl)-D-glucosamine + Orthophosphate (R00660, EC 2.5.1.7). Catalysed by UDP-N-acetylglucosamine 1-carboxyvinyltransferase: murA (INE88_00909).
* UDP-N-acetyl-3-(1-carboxyvinyl)-D-glucosamine => UDP-N-acetylmuramate. UDP-N-acetylmuramate + NAD+ <=> UDP-N-acetyl-3-(1-carboxyvinyl)-D-glucosamine + NADH + H+ (R03191, EC 1.3.1.98). Catalysed by UDP-N-acetylmuramate dehydrogenase: murB (INE88_00167).
* UDP-N-acetylmuramate => UDP-N-acetylmuramoyl-L-alanine. ATP + UDP-N-acetylmuramate + L-Alanine <=> ADP + Orthophosphate + UDP-N-acetylmuramoyl-L-alanine (R03193, EC 6.3.2.8). Catalysed by UDP-N-acetylmuramate--alanine ligase: murC (INE88_01617).
* UDP-N-acetylmuramoyl-L-alanine => UDP-N-acetylmuramoyl-L-alanyl-D-glutamate. ATP + UDP-N-acetylmuramoyl-L-alanine + D-Glutamate <=> ADP + Orthophosphate + UDP-N-acetylmuramoyl-L-alanyl-D-glutamate (R02783, EC 6.3.2.9). Catalysed by UDP-N-acetylmuramoylalanine--D-glutamate ligase: murD (INE88_01614).
* UDP-N-acetylmuramoyl-L-alanyl-gamma-D-glutamyl-L-lysine + D-Alanyl-D-alanine => UDPMurNAc(oyl-L-Ala-D-gamma-Glu-L-Lys-D-Ala-D-Ala). ATP + UDP-N-acetylmuramoyl-L-alanyl-gamma-D-glutamyl-L-lysine + D-Alanyl-D-alanine <=> ADP + Orthophosphate + UDPMurNAc(oyl-L-Ala-D-gamma-Glu-L-Lys-D-Ala-D-Ala) (R04573, EC 6.3.2.10). Catalysed by Alr-MurF fusion protein: INE88_02585; UDP-N-acetylmuramoyl-tripeptide--D-alanyl-D-alanine ligase: murF (INE88_01524).
* UDPMurNAc(oyl-L-Ala-D-gamma-Glu-L-Lys-D-Ala-D-Ala) + di-trans,poly-cis-Undecaprenyl phosphate => MurAc(oyl-L-Ala-D-gamma-Glu-L-Lys-D-Ala-D-Ala)-diphospho-undecaprenol. UDPMurNAc(oyl-L-Ala-D-gamma-Glu-L-Lys-D-Ala-D-Ala) + di-trans,poly-cis-Undecaprenyl phosphate <=> UMP + MurAc(oyl-L-Ala-D-gamma-Glu-L-Lys-D-Ala-D-Ala)-diphospho-undecaprenol (R05629, EC 2.7.8.13). Catalysed by phospho-N-acetylmuramoyl-pentapeptide-transferase: mraY (INE88_01613).
* MurAc(oyl-L-Ala-D-gamma-Glu-L-Lys-D-Ala-D-Ala)-diphospho-undecaprenol => Undecaprenyl-diphospho-N-acetylmuramoyl-(N-acetylglucosamine)-L-alanyl-gamma-D-glutamyl-L-lysyl-D-alanyl-D-alanine. MurAc(oyl-L-Ala-D-gamma-Glu-L-Lys-D-Ala-D-Ala)-diphospho-undecaprenol + UDP-N-acetyl-alpha-D-glucosamine <=> Undecaprenyl-diphospho-N-acetylmuramoyl-(N-acetylglucosamine)-L-alanyl-gamma-D-glutamyl-L-lysyl-D-alanyl-D-alanine + UDP (R05662, EC 2.4.1.227). Catalysed by UDP-N-acetylglucosamine--N-acetylmuramyl-(pentapeptide) pyrophosphoryl-undecaprenol N-acetylglucosamine transferase: murG (INE88_01616).
* UDP-N-acetylmuramoyl-L-alanyl-D-glutamate => UDP-N-acetylmuramoyl-L-alanyl-gamma-D-glutamyl-meso-2,6-diaminopimelate. ATP + UDP-N-acetylmuramoyl-L-alanyl-D-glutamate + meso-2,6-Diaminoheptanedioate <=> ADP + Orthophosphate + UDP-N-acetylmuramoyl-L-alanyl-gamma-D-glutamyl-meso-2,6-diaminopimelate (R02788, EC 6.3.2.13). Catalysed by UDP-N-acetylmuramoyl-L-alanyl-D-glutamate--2,6-diaminopimelate ligase: murE (INE88_01612).
* UDP-N-acetylmuramoyl-L-alanyl-gamma-D-glutamyl-meso-2,6-diaminopimelate + D-Alanyl-D-alanine => UDP-N-acetylmuramoyl-L-alanyl-D-glutamyl-6-carboxy-L-lysyl-D-alanyl-D-alanine. ATP + UDP-N-acetylmuramoyl-L-alanyl-gamma-D-glutamyl-meso-2,6-diaminopimelate + D-Alanyl-D-alanine <=> ADP + Orthophosphate + UDP-N-acetylmuramoyl-L-alanyl-D-glutamyl-6-carboxy-L-lysyl-D-alanyl-D-alanine (R04617, EC 6.3.2.10). Catalysed by Alr-MurF fusion protein: INE88_02585; UDP-N-acetylmuramoyl-tripeptide--D-alanyl-D-alanine ligase: murF.
* UDP-N-acetylmuramoyl-L-alanyl-D-glutamyl-6-carboxy-L-lysyl-D-alanyl-D-alanine + di-trans,poly-cis-Undecaprenyl phosphate => Undecaprenyl-diphospho-N-acetylmuramoyl-L-alanyl-D-glutamyl-meso-2,6-diaminopimeloyl-D-alanyl-D-alanine. UDP-N-acetylmuramoyl-L-alanyl-D-glutamyl-6-carboxy-L-lysyl-D-alanyl-D-alanine + di-trans,poly-cis-Undecaprenyl phosphate <=> UMP + Undecaprenyl-diphospho-N-acetylmuramoyl-L-alanyl-D-glutamyl-meso-2,6-diaminopimeloyl-D-alanyl-D-alanine (R05630, EC 2.7.8.13). Catalysed by phospho-N-acetylmuramoyl-pentapeptide-transferase: mraY.
* Undecaprenyl-diphospho-N-acetylmuramoyl-L-alanyl-D-glutamyl-meso-2,6-diaminopimeloyl-D-alanyl-D-alanine => Undecaprenyl-diphospho-N-acetylmuramoyl-(N-acetylglucosamine)-L-alanyl-D-glutamyl-meso-2,6-diaminopimeloyl-D-alanyl-D-alanine. Undecaprenyl-diphospho-N-acetylmuramoyl-L-alanyl-D-glutamyl-meso-2,6-diaminopimeloyl-D-alanyl-D-alanine + UDP-N-acetyl-alpha-D-glucosamine <=> Undecaprenyl-diphospho-N-acetylmuramoyl-(N-acetylglucosamine)-L-alanyl-D-glutamyl-meso-2,6-diaminopimeloyl-D-alanyl-D-alanine + UDP (R05032, EC 2.4.1.227). Catalysed by UDP-N-acetylglucosamine--N-acetylmuramyl-(pentapeptide) pyrophosphoryl-undecaprenol N-acetylglucosamine transferase: murG.
* UDP-N-acetyl-3-(1-carboxyvinyl)-D-glucosamine => UDP-N-acetylmuramate. UDP-N-acetylmuramate + NADP+ <=> UDP-N-acetyl-3-(1-carboxyvinyl)-D-glucosamine + NADPH + H+ (R03192, EC 1.3.1.98). Catalysed by UDP-N-acetylmuramate dehydrogenase: murB.
* D-Alanine <=> D-Alanyl-D-alanine. ATP + 2 D-Alanine <=> ADP + Orthophosphate + D-Alanyl-D-alanine (R01150, EC 6.3.2.4). Catalysed by D-alanine-D-alanine ligase: ddlA (INE88_01503).
* trans,trans-Farnesyl diphosphate => di-trans,poly-cis-Undecaprenyl diphosphate. trans,trans-Farnesyl diphosphate + 8 Isopentenyl diphosphate <=> di-trans,poly-cis-Undecaprenyl diphosphate + 8 Diphosphate (R06447, EC 2.5.1.31). Catalysed by undecaprenyl diphosphate synthase: ispU (INE88_01483).
* di-trans,poly-cis-Undecaprenyl diphosphate => di-trans,poly-cis-Undecaprenyl phosphate. di-trans,poly-cis-Undecaprenyl diphosphate + H2O <=> di-trans,poly-cis-Undecaprenyl phosphate + Orthophosphate (R05627, EC 3.6.1.27). Catalysed by undecaprenyl-diphosphatase: uppP (INE88_01785); undecaprenyl-diphosphatase: INE88_00618.

## Other genes on the map
* mtgA (INE88_03420): Biosynthetic peptidoglycan transglycosylase [K03814; EC 2.4.99.28]
* mrcA (INE88_03683): Penicillin-binding protein 1A [K05366; EC 2.4.99.28, 3.4.16.4]
* INE88_01615: Cell cycle protein [K03588; EC 2.4.99.28]
* INE88_02194: Cell cycle protein [K05837; EC 2.4.99.28]
* mrdA (INE88_02193): Peptidoglycan D,D-transpeptidase MrdA [K05515; EC 3.4.16.4]
* ftsI (INE88_01611): Peptidoglycan D,D-transpeptidase FtsI [K03587; EC 3.4.16.4]
* dacC (INE88_01778): D-alanyl-D-alanine carboxypeptidase DacC [K07259; EC 3.4.16.4, 3.4.21.-]
